23S rRNA modification in Miltoncostaea marina SCSIO 60955

Genome GCF_018141525.1 (Actinomycetota); 4 of 12 orthologous groups present.

- RlmH, 23S rRNA pseudoU1915 N3-methylase RlmH (COG1576; EC 2.1.1.177): ITJ85_RS11045 (WP_281412249.1, 148 aa)
- RlmN, 23S rRNA A2503 and tRNA A37 adenine C2-methylase RlmN (COG0820; EC 2.1.1.192): ITJ85_RS16690 (WP_217914237.1, 333 aa)
- RluA, 23S rRNA- or tRNA-specific pseudouridine synthase RluA (COG0564; EC 5.4.99.28;EC 5.4.99.29): ITJ85_RS09335 (WP_217912830.1, 307 aa)
- YhaM, 23S rRNA maturation 3'-5' exoribonuclease YhaM (COG3481): ITJ85_RS01425 (WP_217914577.1, 291 aa)
Not found in this genome: RlmE (COG0293), RlmF (COG3129), RlmJ (COG2961), RlmK (COG1092), RlmL (COG0116), RlmM (COG2933), RlhA (COG0826), MrnC (COG1939)
